Teichoic acid biosynthesis in Planococcus rifietoensis

Class: Cell wall biogenesis. Proteins placed by automatic annotation (unreviewed entries).

Member: N-acetylglucosaminyldiphosphoundecaprenol N-acetyl-beta-D-mannosaminyltransferase (EC 2.4.1.187). Genes: AUC31_14310 (A0A0U2QAX3)
  UDP-N-acetyl-alpha-D-mannosamine + N-acetyl-alpha-D-glucosaminyl-di-trans,octa-cis-undecaprenyl diphosphate = N-acetyl-beta-D-mannosaminyl-(1->4)-N-acetyl-alpha-D-glucosaminyl di-trans,octa-cis-undecaprenyl diphosphate + UDP + H(+) [RHEA:16053]
